Cellular respiration > oxidative phosphorylation > NADH dehydrogenase complex > non-core modules > component NDUFC1
Brassica rapa, MapMan bin assignment (PLAZA 5.0)

Identifier: 2.4.1.4.6
Parent bin: Cellular respiration > oxidative phosphorylation > NADH dehydrogenase complex > non-core modules

Genes assigned to this bin (3):
- BraA03t12382Z
- BraA03t15618Z
- BraA09t35720Z
